MapMan bin: Protein modification > glycosylation > O-linked glycosylation > hydroxyproline O-linked glycosylation
Species: Eragrostis curvula
Database: MapMan bin assignment (PLAZA 5.0)
Identifier: 18.1.2.1
Parent bin: Protein modification > glycosylation > O-linked glycosylation
Child terms with annotated genes: Protein modification > glycosylation > O-linked glycosylation > hydroxyproline O-linked glycosylation > hydroxyproline-O-arabinosyltransferase (HPAT) (5); Protein modification > glycosylation > O-linked glycosylation > hydroxyproline O-linked glycosylation > hydroxyproline-O-galactosyltransferase (HPGT) (2); Protein modification > glycosylation > O-linked glycosylation > hydroxyproline O-linked glycosylation > arabinosyltransferase (XEG113) (2); Protein modification > glycosylation > O-linked glycosylation > hydroxyproline O-linked glycosylation > arabinosyltransferase (RRA) (2); Protein modification > glycosylation > O-linked glycosylation > hydroxyproline O-linked glycosylation > hydroxyproline-O-galactosyltransferase (GALT) (7)

Protein modification > glycosylation > O-linked glycosylation > hydroxyproline O-linked glycosylation > hydroxyproline-O-arabinosyltransferase (HPAT) (5):
EJB05_35344 EJB05_48339 EJB05_45964 EJB05_45971 EJB05_32334

Protein modification > glycosylation > O-linked glycosylation > hydroxyproline O-linked glycosylation > hydroxyproline-O-galactosyltransferase (HPGT) (2):
EJB05_49517 EJB05_52171

Protein modification > glycosylation > O-linked glycosylation > hydroxyproline O-linked glycosylation > arabinosyltransferase (XEG113) (2):
EJB05_05843, EJB05_50577

Protein modification > glycosylation > O-linked glycosylation > hydroxyproline O-linked glycosylation > arabinosyltransferase (RRA) (2):
EJB05_06001, EJB05_11514

Protein modification > glycosylation > O-linked glycosylation > hydroxyproline O-linked glycosylation > hydroxyproline-O-galactosyltransferase (GALT) (7):
EJB05_14811, EJB05_03961, EJB05_09971, EJB05_05082, EJB05_00346, EJB05_03964, EJB05_14846
